Organism: Tumebacillus avium. Proteins placed by automatic annotation (unreviewed entries).

Sub-pathway: L-ornithine and urea from L-arginine
Step 1 of 1: arginase (EC 3.5.3.1). Genes: CBW65_04495 (A0A1Y0IIX0)
  L-arginine + H2O = urea + L-ornithine [RHEA:20569]

Pathway: urea cycle (nitrogen metabolism) in Tumebacillus avium.
